Suberin biosynthesis

Organism: Eucalyptus grandis
Source: Plant Reactome R-EGR-1119418; GO: suberin biosynthetic process (GO:0010345)

Inferred computationally, by protein orthology, from the curated rice pathway; names of forms and residue numbers follow that pathway's proteins.

Parent pathway: Secondary metabolism

Steps, following the curated links (steps without a link are placed after those that make their inputs):

(1) Phenylalanine ammonia-lyase
Equation: L-Phe -> NH3 + trans-cinnamate
Location: cytosol
Enzyme or catalyst: Homologues of phenylalanine ammonia-lyase (LOC_OS04G43760.1), phenylalanine ammonia-lyase activity (EC 4.3.1.24)
Where:
  L-Phe = L-phenylalanine zwitterion
  trans-cinnamate = trans-cinnamic acid
  Homologues of phenylalanine ammonia-lyase (LOC_OS04G43760.1) = any of LOC104454229, LOC104454954, LOC104454226, LOC104454228, LOC104454227, LOC104454225, LOC104421642, LOC104421783
Follows, from another pathway: aromatic amino acid transferase (in Phenylalanine biosynthesis I)
Followed by: step 2

(2) Trans-cinnamate 4-monooxygenase
Equation: trans-cinnamate + O2 + NADPH + H+ -> H2O + NADP+ + 4-coumarate
Location: cytosol
Enzyme or catalyst: LOC104422338, trans-cinnamate 4-monooxygenase activity (EC 1.14.14.91)
Where:
  4-coumarate = trans-4-coumaric acid

(3) ferulate+coenzyme A+ATP->feruloyl-CoA+AMP+diphosphate
Equation: ATP + CoA-SH + ferulate -> AMP + PPi + feruloyl-CoA
Location: cytosol
Enzyme or catalyst: AMP-binding domain containing protein (LOC_OS02G46970.1), CoA-ligase activity
Where:
  CoA-SH = coenzyme A(4-)
  ferulate = trans-ferulic acid
  feruloyl-CoA = trans-feruloyl-CoA
  AMP-binding domain containing protein (LOC_OS02G46970.1) = any of LOC104424278, LOC104437368

(4) caffeate+coenzyme A+ATP->caffeoyl-CoA+AMP+diphosphate
Equation: ATP + CoA-SH + caffeate -> AMP + PPi + caffeoyl-CoA
Location: cytosol
Enzyme or catalyst: AMP-binding domain containing protein (LOC_OS02G46970.1), CoA-ligase activity
Where:
  caffeate = cis-caffeic acid

Members (11): LOC104421642, LOC104421783, LOC104422338, LOC104424278, LOC104437368, LOC104454225, LOC104454226, LOC104454227, LOC104454228, LOC104454229, LOC104454954